# Cytoskeleton organisation > microtubular network > Kinesin microtubule-based motor protein activities > motor protein (Kinesin-10)

Organism: Lolium perenne
Source: MapMan bin assignment (PLAZA 5.0)

Genes assigned to this bin (4):
V3.Lp_chr7_0.1G3468 V3.Lp_chr5_0G13770 V3.Lp_chr6_0G19878 V3.Lp_chr1_0G15048

Identifier: 20.1.3.9
Parent bin: Cytoskeleton organisation > microtubular network > Kinesin microtubule-based motor protein activities
